Organism: Ureibacillus thermophilus. Proteins placed by automatic annotation (unreviewed entries).

Member: tRNA (guanine(46)-N(7))-methyltransferase (EC 2.1.1.33). Genes: trmB (DKZ56_12240, A0A4P6UVL1)
  guanosine(46) in tRNA + S-adenosyl-L-methionine = N(7)-methylguanosine(46) in tRNA + S-adenosyl-L-homocysteine [RHEA:42708]

Pathway: N(7)-methylguanine-tRNA biosynthesis (trna modification) in Ureibacillus thermophilus.
